Phosphate and sulfur in Micromonospora pallida DSM 43817
Subsystem of EMBL GEMs Micromonospora pallida DSM 43817, a genome-scale metabolic model of Micromonospora pallida DSM 43817. It holds 4 reactions and 1 gene.
The model file names no subsystems; reactions are grouped by the subsystem or pathway that their identifiers have in BiGG, VMH, KEGG or MetaCyc, so a group may be only a fragment of its pathway.

- Methanesulfonate + O2 + Flavin mononucleotide reduced -> Formaldehyde + FMN + H+ + H2O + Sulfite in the cytosol. FmnRD dependent monooxygenase  methanesulfonate, encoded by WP_091642865.1.
- O2 + Butanesulfonate + Flavin mononucleotide reduced -> Butanal + FMN + H+ + H2O + Sulfite in the cytosol. FMN dependent monooxygenase  butanesulfonate, encoded by WP_091642865.1.
- O2 + Flavin mononucleotide reduced + Hexanesulfonate -> FMN + H+ + H2O + Sulfite + Hexanal in the cytosol. FMN dependent monooxygenase  hexanesulfonate, encoded by WP_091642865.1.
- O2 + Taurine + Flavin mononucleotide reduced -> FMN + H+ + H2O + Sulfite + Aminoacetaldehyde in the cytosol. FMN dependent monooxygenase  taurine, encoded by WP_091642865.1.